Protein biosynthesis > organelle machinery > mitochondrial ribosome biogenesis > mitochondrial ribosome-associated proteins
Marchantia polymorpha, MapMan bin assignment (MapMan store resource 538)

Identifier: 17.6.1.4
Parent bin: Protein biosynthesis > organelle machinery > mitochondrial ribosome biogenesis
Child terms with annotated genes: Protein biosynthesis > organelle machinery > mitochondrial ribosome biogenesis > mitochondrial ribosome-associated proteins > ribosome biogenesis GTPase (SIN2) (1)

Protein biosynthesis > organelle machinery > mitochondrial ribosome biogenesis > mitochondrial ribosome-associated proteins > ribosome biogenesis GTPase (SIN2) (1):
mapoly0026s0141
